Amino acid metabolism > biosynthesis > aspartate family > asparagine > asparagine aminotransaminase
Utricularia gibba, MapMan bin assignment (PLAZA 5.0)

Identifier: 4.1.2.1.3
Parent bin: Amino acid metabolism > biosynthesis > aspartate family > asparagine

Genes assigned to this bin (1):
- unitig_8.g2992
